Glycerol fermentation in Bipolaris maydis ATCC 48331

Class: Polyol metabolism. Proteins placed by automatic annotation (unreviewed entries).

Sub-pathway: glycerone phosphate from glycerol (oxidative route)
Step 2 of 2: glycerone kinase (EC 2.7.1.29); triokinase (EC 2.7.1.28). Genes: COCC4DRAFT_36995 (N4X8S5), COCC4DRAFT_200350 (N4XEC1)
  dihydroxyacetone + ATP = dihydroxyacetone phosphate + ADP + H(+) [RHEA:15773]
  D-glyceraldehyde + ATP = D-glyceraldehyde 3-phosphate + ADP + H(+) [RHEA:13941]
